Nln
Organism: Mus musculus (translated from human by orthology)
Identifier: Q91YP2
Protein name: Neurolysin, mitochondrial

Regulation collected from pathway and interaction resources:
1. Ar (Androgen receptor) regulates transcription of Nln [HTRIdb; PMID 20610535]
2. Foxp3 (Forkhead box protein P3) regulates transcription of Nln [HTRIdb; PMID 20554955]
3. Binding partners, no direction known: Nts [HINT, HPRD; PMID 12609826, 29183787, 7836437, 8869556]